# RNA processing > RNA modification > tRNA methylation > TRM11-TRM112 tRNA guanosine-methyltransferase complex

Organism: Solanum lycopersicum
Source: MapMan bin assignment (PLAZA 5.0)

RNA processing > RNA modification > tRNA methylation > TRM11-TRM112 tRNA guanosine-methyltransferase complex > component TRM11 (1):
- LOC101246388 (uncharacterized LOC101246388)

RNA processing > RNA modification > tRNA methylation > TRM11-TRM112 tRNA guanosine-methyltransferase complex > component TRM112 (1):
- Solyc04g074150.3

Identifier: 16.5.7.5
Parent bin: RNA processing > RNA modification > tRNA methylation
Child terms with annotated genes: RNA processing > RNA modification > tRNA methylation > TRM11-TRM112 tRNA guanosine-methyltransferase complex > component TRM11 (1); RNA processing > RNA modification > tRNA methylation > TRM11-TRM112 tRNA guanosine-methyltransferase complex > component TRM112 (1)
